Ubiquinone and other terpenoid-quinone biosynthesis - Methylomarinovum caldicuralii
KEGG pathway mcau00130
Organism: Methylomarinovum caldicuralii (Prokaryotes > Bacteria > other Gammaproteobacteria > Methylomarinovum)
Derived from the reference map by orthology, which does not show that the pathway is active here.
Class: Metabolism > Metabolism of cofactors and vitamins

## Ubiquinone biosynthesis, prokaryotes, chorismate (+ polyprenyl-PP) => ubiquinol (module M00117, partly present)
(1) Chorismate <=> 4-Hydroxybenzoate. 4-Hydroxybenzoate + Pyruvate <=> Chorismate (R01302, EC 4.1.3.40). Catalysed by chorismate lyase: MIT9_P1998.
(2) 4-Hydroxybenzoate + all-trans-Polyprenyl diphosphate => 4-Hydroxy-3-polyprenylbenzoate. all-trans-Polyprenyl diphosphate + 4-Hydroxybenzoate <=> 4-Hydroxy-3-polyprenylbenzoate + Diphosphate (R05000, EC 2.5.1.39). Catalysed by 4-hydroxybenzoate polyprenyltransferase: MIT9_P1997.
(3) 4-Hydroxy-3-polyprenylbenzoate => 2-Polyprenylphenol. 2-Polyprenylphenol + CO2 <=> 4-Hydroxy-3-polyprenylbenzoate (R04985, EC 4.1.1.98). Catalysed by 4-hydroxy-3-polyprenylbenzoate decarboxylase: MIT9_P2415; flavin prenyltransferase: MIT9_P0977.
(4) 2-Polyprenylphenol => 2-Polyprenyl-6-hydroxyphenol. Reaction R08768. No gene is listed for this step.
(5) 2-Polyprenyl-6-hydroxyphenol => 2-Polyprenyl-6-methoxyphenol. 2-Polyprenyl-6-hydroxyphenol + S-Adenosyl-L-methionine <=> 2-Polyprenyl-6-methoxyphenol + S-Adenosyl-L-homocysteine (R08769, EC 2.1.1.222). Catalysed by 2-polyprenyl-6-hydroxyphenyl methylase / 3-demethylubiquinone-9 3-methyltransferase: MIT9_P0739.
(6) 2-Polyprenyl-6-methoxyphenol => 2-Methoxy-6-all-trans-polyprenyl-1,4-benzoquinol. 2-Polyprenyl-6-methoxyphenol + Oxygen <=> 2-Methoxy-6-all-trans-polyprenyl-1,4-benzoquinol + H2O (R12658, EC 1.14.13.-). Catalysed by 2-octaprenyl-6-methoxyphenol hydroxylase: MIT9_P0656.
(7) 2-Methoxy-6-all-trans-polyprenyl-1,4-benzoquinol => 5-Methoxy-2-methyl-3-(all-trans-polyprenyl)benzene-1,4-diol. S-Adenosyl-L-methionine + 2-Methoxy-6-all-trans-polyprenyl-1,4-benzoquinol <=> S-Adenosyl-L-homocysteine + 5-Methoxy-2-methyl-3-(all-trans-polyprenyl)benzene-1,4-diol (R09737, EC 2.1.1.201). Catalysed by demethylmenaquinone methyltransferase / 2-methoxy-6-polyprenyl-1,4-benzoquinol methylase: MIT9_P0052.
(8) 5-Methoxy-2-methyl-3-(all-trans-polyprenyl)benzene-1,4-diol => 3-Demethylubiquinol. 5-Methoxy-2-methyl-3-(all-trans-polyprenyl)benzene-1,4-diol + Reduced acceptor + Oxygen <=> 3-Demethylubiquinol + Acceptor + H2O (R12067, EC 1.14.99.60). Catalysed by 3-demethoxyubiquinol 3-hydroxylase: MIT9_P0461.
(9) 3-Demethylubiquinol => Ubiquinol. S-Adenosyl-L-methionine + 3-Demethylubiquinol <=> S-Adenosyl-L-homocysteine + Ubiquinol (R12657, EC 2.1.1.64). Catalysed by 2-polyprenyl-6-hydroxyphenyl methylase / 3-demethylubiquinone-9 3-methyltransferase: MIT9_P0739.

## Further reactions
  Demethylmenaquinol => Menaquinol. Demethylmenaquinol + S-Adenosyl-L-methionine <=> Menaquinol + S-Adenosyl-L-homocysteine (R09736, EC 2.1.1.163). Catalysed by demethylmenaquinone methyltransferase / 2-methoxy-6-polyprenyl-1,4-benzoquinol methylase: MIT9_P0052.
  Phylloquinone => Phylloquinol. Phylloquinone + NADH + H+ <=> Phylloquinol + NAD+ (R03816, EC 1.6.5.2). Catalysed by NAD(P)H dehydrogenase (quinone): MIT9_P2455.
  Links 2-Polyprenyl-3-methyl-6-methoxy-1,4-benzoquinone and 2-Polyprenyl-3-methyl-5-hydroxy-6-methoxy-1,4-benzoquinone. 2-Polyprenyl-3-methyl-6-methoxy-1,4-benzoquinone + Reduced acceptor + Oxygen <=> 2-Polyprenyl-3-methyl-5-hydroxy-6-methoxy-1,4-benzoquinone + Acceptor + H2O (R08775, EC 1.14.13.-). Catalysed by 3-demethoxyubiquinol 3-hydroxylase: MIT9_P0461.
  Menaquinone => Menaquinol. Menaquinone + H+ + NADH <=> Menaquinol + NAD+ (R02964, EC 1.6.5.2). Catalysed by NAD(P)H dehydrogenase (quinone): MIT9_P2455.
  2-Polyprenyl-6-methoxyphenol + Oxygen <=> 2-Polyprenyl-6-methoxy-1,4-benzoquinone + H2O (R08773, EC 1.14.13.-). Catalysed by 2-octaprenyl-6-methoxyphenol hydroxylase: MIT9_P0656.
  2-Polyprenyl-6-methoxy-1,4-benzoquinone + S-Adenosyl-L-methionine <=> 2-Polyprenyl-3-methyl-6-methoxy-1,4-benzoquinone + S-Adenosyl-L-homocysteine (R08774). Catalysed by demethylmenaquinone methyltransferase / 2-methoxy-6-polyprenyl-1,4-benzoquinol methylase: MIT9_P0052.
